MapMan bin: Chromatin organisation > chromatin structure > DNA wrapping > histone (H2B)
Species: Helianthus annuus
Database: MapMan bin assignment (PLAZA 5.0)
Identifier: 12.1.1.2
Parent bin: Chromatin organisation > chromatin structure > DNA wrapping

Genes assigned to this bin (28):
HanXRQChr01g0019431 HanXRQChr01g0019441 HanXRQChr02g0032391 HanXRQChr04g0105281 HanXRQChr04g0105331 HanXRQChr04g0105351 HanXRQChr05g0134261 HanXRQChr06g0175801 HanXRQChr07g0186801 HanXRQChr07g0187581 HanXRQChr08g0218091 HanXRQChr08g0218301 HanXRQChr08g0219091 HanXRQChr08g0227891 HanXRQChr08g0228091 HanXRQChr08g0228111 HanXRQChr08g0228121 HanXRQChr08g0228151 HanXRQChr09g0248581 HanXRQChr09g0248591 HanXRQChr10g0290071 HanXRQChr11g0346491 HanXRQChr13g0391001 HanXRQChr13g0403621 HanXRQChr13g0404511
HanXRQChr15g0491541 HanXRQChr15g0493291 HanXRQChr15g0493301
